Organism: Geopseudomonas guangdongensis. Proteins placed by automatic annotation (unreviewed entries).

Sub-pathway: L-glutamate and succinate from L-arginine
Step 2 of 5: N-succinylarginine dihydrolase (EC 3.5.3.23). Genes: astB (SAMN05216580_0210, A0A1H2E1B1)
  N(2)-succinyl-L-arginine + 2 H2O + 2 H(+) = N(2)-succinyl-L-ornithine + 2 NH4(+) + CO2 [RHEA:19533]
Step 4 of 5: succinylglutamate-semialdehyde dehydrogenase (EC 1.2.1.71). Genes: astD (SAMN05216580_0211, A0A1H2E1H3)
  N-succinyl-L-glutamate 5-semialdehyde + NAD(+) + H2O = N-succinyl-L-glutamate + NADH + 2 H(+) [RHEA:10812]
Step 5 of 5: succinylglutamate desuccinylase (EC 3.5.1.96). Genes: astE (SAMN05216580_0208, A0A1H2E1D7)
  N-succinyl-L-glutamate + H2O = L-glutamate + succinate [RHEA:15169]

Pathway: L-arginine degradation via AST pathway (amino-acid degradation) in Geopseudomonas guangdongensis.
